Phosphatidylinositol phosphate biosynthesis in Spermophilus dauricus

Class: Phospholipid metabolism. Proteins placed by automatic annotation (unreviewed entries).

Member: phosphatidylinositol-4,5-bisphosphate 3-kinase (EC 2.7.1.153). Genes: ENSSDAG00000005548.1 (A0A8C9PIM3), ENSSDAG00000015574.1 (A0A8C9Q2S8), ENSSDAG00000019698.1 (A0A8C9QGF2)
  a 1,2-diacyl-sn-glycero-3-phospho-(1D-myo-inositol-4,5-bisphosphate) + ATP = a 1,2-diacyl-sn-glycero-3-phospho-(1D-myo-inositol-3,4,5-trisphosphate) + ADP + H(+) [RHEA:21292]
Member: phosphatidylinositol-4,5-bisphosphate 3-kinase (EC 2.7.1.153); phosphatidylinositol 3-kinase (EC 2.7.1.137). Genes: ENSSDAG00000005548.1 (A0A8C9PFC2)
  a 1,2-diacyl-sn-glycero-3-phospho-(1D-myo-inositol-4,5-bisphosphate) + ATP = a 1,2-diacyl-sn-glycero-3-phospho-(1D-myo-inositol-3,4,5-trisphosphate) + ADP + H(+) [RHEA:21292]
  a 1,2-diacyl-sn-glycero-3-phospho-(1D-myo-inositol) + ATP = a 1,2-diacyl-sn-glycero-3-phospho-(1D-myo-inositol-3-phosphate) + ADP + H(+) [RHEA:12709]
  1-octadecanoyl-2-(5Z,8Z,11Z,14Z)-eicosatetraenoyl-sn-glycero-3-phospho-1D-myo-inositol 4,5-bisphosphate + ATP = 1-octadecanoyl-2-(5Z,8Z,11Z,14Z-eicosatetraenoyl)-sn-glycero-3-phospho-(1D-myo-inositol 3,4,5-triphosphate) + ADP + H(+) [RHEA:43396]
Member: phosphatidylinositol-4,5-bisphosphate 3-kinase (EC 2.7.1.153); non-specific serine/threonine protein kinase (EC 2.7.11.1); phosphatidylinositol 3-kinase (EC 2.7.1.137); phosphatidylinositol-4-phosphate 3-kinase (EC 2.7.1.154). Genes: ENSSDAG00000001121.1 (A0A8C9P169)
  a 1,2-diacyl-sn-glycero-3-phospho-(1D-myo-inositol-4,5-bisphosphate) + ATP = a 1,2-diacyl-sn-glycero-3-phospho-(1D-myo-inositol-3,4,5-trisphosphate) + ADP + H(+) [RHEA:21292]
  L-seryl-[protein] + ATP = O-phospho-L-seryl-[protein] + ADP + H(+) [RHEA:17989]
  a 1,2-diacyl-sn-glycero-3-phospho-(1D-myo-inositol) + ATP = a 1,2-diacyl-sn-glycero-3-phospho-(1D-myo-inositol-3-phosphate) + ADP + H(+) [RHEA:12709]
  a 1,2-diacyl-sn-glycero-3-phospho-(1D-myo-inositol 4-phosphate) + ATP = a 1,2-diacyl-sn-glycero-3-phospho-(1D-myo-inositol-3,4-bisphosphate) + ADP + H(+) [RHEA:18373]
Member: phosphatidylinositol-4,5-bisphosphate 3-kinase (EC 2.7.1.153); non-specific serine/threonine protein kinase (EC 2.7.11.1). Genes: ENSSDAG00000007272.1 (A0A8C9PGL2)
  a 1,2-diacyl-sn-glycero-3-phospho-(1D-myo-inositol-4,5-bisphosphate) + ATP = a 1,2-diacyl-sn-glycero-3-phospho-(1D-myo-inositol-3,4,5-trisphosphate) + ADP + H(+) [RHEA:21292]
  L-seryl-[protein] + ATP = O-phospho-L-seryl-[protein] + ADP + H(+) [RHEA:17989]
  1-octadecanoyl-2-(5Z,8Z,11Z,14Z)-eicosatetraenoyl-sn-glycero-3-phospho-1D-myo-inositol 4,5-bisphosphate + ATP = 1-octadecanoyl-2-(5Z,8Z,11Z,14Z-eicosatetraenoyl)-sn-glycero-3-phospho-(1D-myo-inositol 3,4,5-triphosphate) + ADP + H(+) [RHEA:43396]
Member: phosphatidylinositol-4,5-bisphosphate 3-kinase (EC 2.7.1.153); non-specific serine/threonine protein kinase (EC 2.7.11.1); phosphatidylinositol 3-kinase (EC 2.7.1.137). Genes: ENSSDAG00000007758.1 (A0A8C9UMJ3)
  a 1,2-diacyl-sn-glycero-3-phospho-(1D-myo-inositol-4,5-bisphosphate) + ATP = a 1,2-diacyl-sn-glycero-3-phospho-(1D-myo-inositol-3,4,5-trisphosphate) + ADP + H(+) [RHEA:21292]
  L-seryl-[protein] + ATP = O-phospho-L-seryl-[protein] + ADP + H(+) [RHEA:17989]
  1-octadecanoyl-2-(5Z,8Z,11Z,14Z)-eicosatetraenoyl-sn-glycero-3-phospho-1D-myo-inositol 4,5-bisphosphate + ATP = 1-octadecanoyl-2-(5Z,8Z,11Z,14Z-eicosatetraenoyl)-sn-glycero-3-phospho-(1D-myo-inositol 3,4,5-triphosphate) + ADP + H(+) [RHEA:43396]
  a 1,2-diacyl-sn-glycero-3-phospho-(1D-myo-inositol) + ATP = a 1,2-diacyl-sn-glycero-3-phospho-(1D-myo-inositol-3-phosphate) + ADP + H(+) [RHEA:12709]
  1,2-dioctanoyl-sn-glycero-3-phospho-(1D-myo-inositol-4,5-bisphosphate) + ATP = 1,2-dioctanoyl-sn-glycero-3-phospho-(1D-myo-inositol-3,4,5-trisphosphate) + ADP + H(+) [RHEA:55632]
Member: phosphatidylinositol-4,5-bisphosphate 3-kinase (EC 2.7.1.153). Genes: ENSSDAG00000015574.1 (A0A8C9PYJ7)
  a 1,2-diacyl-sn-glycero-3-phospho-(1D-myo-inositol-4,5-bisphosphate) + ATP = a 1,2-diacyl-sn-glycero-3-phospho-(1D-myo-inositol-3,4,5-trisphosphate) + ADP + H(+) [RHEA:21292]
  1-octadecanoyl-2-(5Z,8Z,11Z,14Z)-eicosatetraenoyl-sn-glycero-3-phospho-1D-myo-inositol 4,5-bisphosphate + ATP = 1-octadecanoyl-2-(5Z,8Z,11Z,14Z-eicosatetraenoyl)-sn-glycero-3-phospho-(1D-myo-inositol 3,4,5-triphosphate) + ADP + H(+) [RHEA:43396]
Member: phosphatidylinositol-4,5-bisphosphate 3-kinase (EC 2.7.1.153); phosphatidylinositol 3-kinase (EC 2.7.1.137). Genes: ENSSDAG00000005548.1 (A0A8C9PMI0)
  a 1,2-diacyl-sn-glycero-3-phospho-(1D-myo-inositol-4,5-bisphosphate) + ATP = a 1,2-diacyl-sn-glycero-3-phospho-(1D-myo-inositol-3,4,5-trisphosphate) + ADP + H(+) [RHEA:21292]
  1-octadecanoyl-2-(5Z,8Z,11Z,14Z)-eicosatetraenoyl-sn-glycero-3-phospho-1D-myo-inositol 4,5-bisphosphate + ATP = 1-octadecanoyl-2-(5Z,8Z,11Z,14Z-eicosatetraenoyl)-sn-glycero-3-phospho-(1D-myo-inositol 3,4,5-triphosphate) + ADP + H(+) [RHEA:43396]
  a 1,2-diacyl-sn-glycero-3-phospho-(1D-myo-inositol) + ATP = a 1,2-diacyl-sn-glycero-3-phospho-(1D-myo-inositol-3-phosphate) + ADP + H(+) [RHEA:12709]
